Pathway: Quorum sensing - Luteibacter anthropi
KEGG pathway lanh02024
Organism: Luteibacter anthropi (Prokaryotes > Bacteria > other Gammaproteobacteria > Luteibacter)
Projected from a reference pathway through KEGG orthologs, so not all of it need apply to this organism.
Class: Cellular Processes > Cellular community - prokaryotes

Quorum sensing (QS) is a regulatory system that allows bacteria to share information about cell density and adjust gene expression accordingly. All QS bacteria produce and release chemical signal molecules called autoinducers (AIs) that increase in concentration as a function of cell density. The most commonly studied AIs belong to one of the following three categories: acylated homoserine lactones, also referred to as AI-1, used by Gram-negative bacteria; peptide signals, used by Gram-positive bacteria; and AI-2, used by both Gram-negative and Gram-positive bacteria. QS can be divided into at least 4 steps: production of AIs by the bacterial cell; release of AIs, either actively or passively, into the surrounding environment; recognition of AIs by specific receptors; and leading to changes in gene regulation once they exceed a threshold concentration. The processes controlled by QS include virulence, competence, conjugation, antibiotic production, motility, sporulation, and biofilm formation.

Interactions and regulation (reference wiring, genes placed by orthology)
  KR767_12030 [qseC]/KR767_13925 [qseC]/KR767_14265 [qseC] activates KR767_06560 [qseB] group (KR767_06560 [qseB], KR767_12025 [qseB], KR767_13870 [qseB], KR767_14270 [qseB]) and KR767_07270 [kdpE]/KR767_16000 [kdpE] by phosphorylation.
  KR767_06560 [qseB] group represses expression of KR767_18600 [fusK] and KR767_18595 [fusR].
  KR767_18600 [fusK] activates KR767_18595 [fusR] by phosphorylation.
  crp induces expression of KR767_20325 [zur].

Genes
  cqsA (KR767_14645): quorum-sensing autoinducer CAI-1 synthase [K10915; EC 2.3.-.-]
  hfq (KR767_14330): RNA chaperone Hfq [K03666]
  trpE (KR767_03745): anthranilate synthase component I [K01657; EC 4.1.3.27]
  KR767_09310: aminodeoxychorismate/anthranilate synthase component II [K01658; EC 4.1.3.27]
  KR767_01985: 3-deoxy-7-phosphoheptulonate synthase class II [K01626; EC 2.5.1.54]
  KR767_12030: sensor histidine kinase N-terminal domain-containing protein [K07645; EC 2.7.13.3]
  KR767_13925: sensor histidine kinase N-terminal domain-containing protein [K07645; EC 2.7.13.3]
  KR767_14265: sensor histidine kinase N-terminal domain-containing protein [K07645; EC 2.7.13.3]
  KR767_06560: winged helix-turn-helix domain-containing protein [K07666]
  KR767_12025: response regulator [K07666]
  KR767_13870: response regulator transcription factor [K07666]
  KR767_14270: response regulator [K07666]
  KR767_07270: response regulator transcription factor [K07667]
  KR767_16000: response regulator [K07667]
  KR767_18600: MASE1 domain-containing protein [K20263; EC 2.7.13.3]
  KR767_18595: response regulator transcription factor [K20264]
  KR767_15085: ATP-binding cassette domain-containing protein [K02052]
  KR767_10975: M4 family metallopeptidase [K20273]
  KR767_00750: AMP-binding protein [K01897; EC 6.2.1.3]
  crp (KR767_09340): cAMP-activated global transcriptional regulator CRP [K10914]
  KR767_20325: transcriptional repressor [K09823]
  KR767_17190: GTP cyclohydrolase II [K01497; EC 3.5.4.25]
  ribD (KR767_11380): bifunctional diaminohydroxyphosphoribosylaminopyrimidine deaminase/5-amino-6-(5-phosphoribosylamino)uracil reductase RibD [K11752; EC 3.5.4.26, 1.1.1.193]
  KR767_07295: efflux transporter outer membrane subunit [K18139]
  KR767_08905: efflux transporter outer membrane subunit [K18139]
  KR767_13905: efflux transporter outer membrane subunit [K18139]
  KR767_14250: efflux transporter outer membrane subunit [K18139]
  KR767_16700: efflux transporter outer membrane subunit [K18139]
  KR767_19390: efflux transporter outer membrane subunit [K18139]
  yidC (KR767_06805): membrane protein insertase YidC [K03217]
  KR767_01765: S8 family peptidase [K14645; EC 3.4.21.-]
  KR767_09025: S8 family serine peptidase [K14645; EC 3.4.21.-]
  secE (KR767_02185): preprotein translocase subunit SecE [K03073]
  secG (KR767_20235): preprotein translocase subunit SecG [K03075]
  secY (KR767_02020): preprotein translocase subunit SecY [K03076]
  yajC (KR767_11565): preprotein translocase subunit YajC [K03210]
  secA (KR767_10580): preprotein translocase subunit SecA [K03070; EC 7.4.2.8]
  ftsY (KR767_12510): signal recognition particle-docking protein FtsY [K03110]
  secB (KR767_08755): protein-export chaperone SecB [K03071]
  ffh (KR767_20415): signal recognition particle protein [K03106; EC 3.6.5.4]
  KR767_12010: alkaline phosphatase family protein [K01114; EC 3.1.4.3]
  KR767_13910: phospholipase C, phosphocholine-specific [K01114; EC 3.1.4.3]
  KR767_15100: phospholipase C, phosphocholine-specific [K01114; EC 3.1.4.3]
  KR767_16585: phospholipase C, phosphocholine-specific [K01114; EC 3.1.4.3]

Compounds on the reference map, across all species
Oxygen; Orthophosphate; Sulfate; Succinate semialdehyde; 4-Aminobutanoate; L-Noradrenaline; L-Adrenaline; L-Fucose; N-Butyryl-L-homoserine lactone; N-(3-Oxooctanoyl)homoserine lactone; N-Heptanoylhomoserine lactone; N-(3-Hydroxy-7-cis-tetradecenoyl)homoserine lactone; 2-Heptyl-3-hydroxy-quinolone; AI-2; 3',5'-Cyclic diGMP; CAI-1; N-Acyl-L-homoserine lactone; cis-11-Methyl-2-dodecenoic acid; 2-Heptyl-4(1H)-quinolone; N-(4-Coumaroyl)-L-homoserine lactone; (4S)-4-Hydroxy-5-phosphooxypentane-2,3-dione; N-(3-Hydroxybutanoyl)-L-homoserine lactone; N-Hexanoyl-L-homoserine lactone; N-(3-Oxohexanoyl)-L-homoserine lactone; N-Octanoyl-L-homoserine lactone; N-3-Hydroxyoctanoyl-L-homoserine lactone; N-3-Oxo-dodecanoyl-L-homoserine lactone; cis-2-Dodecenoic acid; AIP-1; CSP; CSP; Blp; SHP2; SHP3; cCF10; iCF10; cAD1; iAD1; ComX pheromone; PhrA pentapeptide; PhrC pentapeptide; PhrE pentapeptide; PhrF pentapeptide; PhrG pentapeptide; PhrH pentapeptide; PhrK pentapeptide; NprX peptide; PapR peptide; AIP-2; AIP-3; AIP-4; AgrD peptide; AgrD1 peptide; GBAP; R-THMF

Related pathways
  Flagellar assembly
